# Biotin metabolism - Strigops habroptila (Kakapo)
KEGG pathway shab00780
Organism: Strigops habroptila (Kakapo) (Eukaryotes > Animals > Birds > Psittaciformes)
Genes are placed on KEGG's reference pathway by orthology. The organism may not use every step.
Class: Metabolism > Metabolism of cofactors and vitamins

[Reactions]
* Malonyl-[acp] methyl ester => 3-Ketoglutaryl-[acp] methyl ester. Malonyl-[acp] methyl ester + Malonyl-[acyl-carrier protein] <=> 3-Ketoglutaryl-[acp] methyl ester + CO2 + Acyl-carrier protein (R10115, EC 2.3.1.179). Catalysed by 3-oxoacyl-[acyl-carrier-protein] synthase II: OXSM (115619725).
* Glutaryl-[acp] methyl ester => 3-Ketopimeloyl-[acp] methyl ester. Glutaryl-[acp] methyl ester + Malonyl-[acyl-carrier protein] <=> 3-Ketopimeloyl-[acp] methyl ester + CO2 + Acyl-carrier protein (R10119, EC 2.3.1.179). Catalysed by 3-oxoacyl-[acyl-carrier-protein] synthase II: OXSM.
* Biotin => Biotinyl-5'-AMP. ATP + Biotin <=> Diphosphate + Biotinyl-5'-AMP (R01074, EC 6.3.4.10, 6.3.4.11, 6.3.4.15, 6.3.4.9). Catalysed by biotin---protein ligase: HLCS (115603744).
* Biotinyl-5'-AMP => Holo-[carboxylase]. Biotinyl-5'-AMP + Apo-[carboxylase] <=> AMP + Holo-[carboxylase] (R05145, EC 6.3.4.10, 6.3.4.11, 6.3.4.15, 6.3.4.9). Catalysed by biotin---protein ligase: HLCS.
* Biocytin => L-Lysine + Biotin. Biocytin + H2O <=> Biotin + L-Lysine (R01077, EC 3.5.1.12). Catalysed by biotinidase: BTD (115618476).
